Ascorbate and aldarate metabolism - Celeribacter indicus
KEGG pathway cid00053
Organism: Celeribacter indicus (Prokaryotes > Bacteria > Alphaproteobacteria > Celeribacter)
The steps and any description are KEGG's general ones. This genome's genes are matched to them by orthology.
Class: Metabolism > Carbohydrate metabolism

UDP-GlcA/GalA biosynthesis, UDP-Glc => UDP-GlcA => UDP-GalA (module M00999, complete in this genome):
Step 1: UDP-glucose => UDP-glucuronate. UDP-glucose + H2O + 2 NAD+ <=> UDP-glucuronate + 2 NADH + 2 H+ (R00286, EC 1.1.1.22). Catalysed by UDPglucose 6-dehydrogenase: P73_1361.
Step 2: UDP-glucuronate <=> UDP-D-galacturonate (R01385, EC 5.1.3.6). Catalysed by UDP-glucuronate 4-epimerase: P73_1362, P73_4053.

Further reactions:
* L-Gulonate <=> L-Gulono-1,4-lactone. L-Gulono-1,4-lactone + H2O <=> L-Gulonate (R02933, EC 3.1.1.17). Catalysed by gluconolactonase: P73_2059.
* D-Glucuronolactone <=> D-Glucarate. D-Glucuronolactone + NAD+ + 2 H2O <=> D-Glucarate + NADH + H+ (R02957, EC 1.2.1.3). Catalysed by aldehyde dehydrogenase (NAD+): P73_0792, P73_2557, P73_4493, P73_4467.
* 5-Dehydro-4-deoxy-D-glucarate <=> 2,5-Dioxopentanoate. 5-Dehydro-4-deoxy-D-glucarate <=> 2,5-Dioxopentanoate + H2O + CO2 (R02279, EC 4.2.1.41). Catalysed by 5-dehydro-4-deoxyglucarate dehydratase: P73_1651.
* 2,5-Dioxopentanoate <=> 2-Oxoglutarate. 2,5-Dioxopentanoate + NADP+ + H2O <=> 2-Oxoglutarate + NADPH + H+ (R00264, EC 1.2.1.26, 1.2.1.3). Catalysed by aldehyde dehydrogenase (NAD+): P73_0792, P73_2557, P73_4493, P73_4467; 2,5-dioxopentanoate dehydrogenase: P73_1648.

Modules complete in this genome:
* UDP-GlcA/GalA biosynthesis, UDP-Glc => UDP-GlcA => UDP-GalA (M00999)
